A KEGG organism pathway
Organism: Marasmius oreades (fairy-ring mushroom) (Eukaryotes > Fungi > Basidiomycetes > Agaricomycetes)
Projected from a reference pathway through KEGG orthologs, so not all of it need apply to this organism.

Interactions and regulation (reference wiring, genes placed by orthology)
- Key: -> activation, -| inhibition, => induced expression, =| repressed expression, --- binding, -+- dissociation, ..> indirect effect, -/- lost interaction, ... state change.
- CDC42 -> E1B28_001659/E1B28_005979/E1B28_006352
- E1B28_001659/E1B28_005979/E1B28_006352 -> ACTR2 group (ACTR2, ARP3, E1B28_008676, ARPC4, E1B28_004109, E1B28_009135, E1B28_007261)

Genes
- CDC42 (66071491): Rho GTPase [K04393]
- E1B28_001659 (66070735): uncharacterized protein [K23612]
- E1B28_005979 (66075055): uncharacterized protein [K23612]
- E1B28_006352 (66075428): uncharacterized protein [K23612]
- ACTR2 (66071699): Actin- protein 2 [K17260]
- ARP3 (66069870): Arp2/3 complex subunit, actin nucleation center [K18584]
- E1B28_009135 (66078211): uncharacterized protein [K05757]
- E1B28_007261 (66076337): uncharacterized protein [K05758]
- E1B28_004109 (66073185): uncharacterized protein [K05756]
- ARPC4 (66069676): Actin- protein 2/3 complex subunit 4 [K05755]
- E1B28_008676 (66077752): uncharacterized protein [K05754]
- SPN2 (66078345): Septin Spn2 [K16938]
- E1B28_007464 (66076540): uncharacterized protein [K04646]
- E1B28_000814 (66069890): uncharacterized protein [K13728]
- E1B28_007685 (66076761): uncharacterized protein [K12366]
- E1B28_012920 (66081995): uncharacterized protein [K04513]

This pathway is Bacterial invasion of epithelial cells - Marasmius oreades (fairy-ring mushroom).
KEGG pathway more05100
Class: Human Diseases > Infectious disease: bacterial
